Organism: Thermoanaerobacter brockii subsp. finnii Ako-1. Proteins placed by automatic annotation (unreviewed entries).

Sub-pathway: CoA from (R)-pantothenate
Step 1 of 5: pantothenate kinase (EC 2.7.1.33). Genes: coaX (Thebr_0319, E8UUJ8)
  (R)-pantothenate + ATP = (R)-4'-phosphopantothenate + ADP + H(+) [RHEA:16373]
Step 3 of 5: phosphopantothenoylcysteine decarboxylase (EC 4.1.1.36); phosphopantothenate--cysteine ligase (CTP) (EC 6.3.2.5). Genes: coaBC (Thebr_1351, E8UTT8)
  N-[(R)-4-phosphopantothenoyl]-L-cysteine + H(+) = (R)-4'-phosphopantetheine + CO2 [RHEA:16793]
  (R)-4'-phosphopantothenate + L-cysteine + CTP = N-[(R)-4-phosphopantothenoyl]-L-cysteine + CMP + diphosphate + H(+) [RHEA:19397]
Step 4 of 5: pantetheine-phosphate adenylyltransferase (EC 2.7.7.3). Genes: coaD (Thebr_1329, E8UTJ2)
  (R)-4'-phosphopantetheine + ATP + H(+) = 3'-dephospho-CoA + diphosphate [RHEA:19801]
Step 5 of 5: dephospho-CoA kinase (EC 2.7.1.24). Genes: coaE (Thebr_1508, E8UUN2)
  3'-dephospho-CoA + ATP = ADP + CoA + H(+) [RHEA:18245]

Pathway: coenzyme A biosynthesis (cofactor biosynthesis) in Thermoanaerobacter brockii subsp. finnii Ako-1.
